Pathway: Base excision repair - Cellulomonas fengjieae
KEGG pathway cfen03410
Organism: Cellulomonas fengjieae (Prokaryotes > Bacteria > Actinomycetota > Cellulomonas)
Projected from a reference pathway through KEGG orthologs, so not all of it need apply to this organism.
Class: Genetic Information Processing > Replication and repair

[Genes]
nth (KG102_15495): endonuclease III [K10773; EC 3.2.2.-, 4.2.99.18]
KG102_02065: uracil-DNA glycosylase [K03648; EC 3.2.2.27]
KG102_01360: A/G-specific adenine glycosylase [K03575; EC 3.2.2.31]
KG102_07355: DNA-3-methyladenine glycosylase [K03652; EC 3.2.2.21]
KG102_06620: Fpg/Nei family DNA glycosylase [K10563; EC 3.2.2.23, 4.2.99.18]
mutM (KG102_11555): bifunctional DNA-formamidopyrimidine glycosylase/DNA-(apurinic or apyrimidinic site) lyase [K10563; EC 3.2.2.23, 4.2.99.18]
KG102_06830: Fpg/Nei family DNA glycosylase [K05522; EC 3.2.2.-, 4.2.99.18]
KG102_15840: Fpg/Nei family DNA glycosylase [K05522; EC 3.2.2.-, 4.2.99.18]
KG102_12370: DNA-3-methyladenine glycosylase 2 family protein [K01247; EC 3.2.2.21]
KG102_00425: DNA-3-methyladenine glycosylase I [K01246; EC 3.2.2.20]
KG102_00625: uracil-DNA glycosylase [K21929; EC 3.2.2.27]
xth (KG102_01290): exodeoxyribonuclease III [K01142; EC 3.1.11.2]
KG102_12775: exodeoxyribonuclease III [K01142; EC 3.1.11.2]
KG102_08825: deoxyribonuclease IV [K01151; EC 3.1.21.2]
polA (KG102_08385): DNA polymerase I [K02335; EC 2.7.7.7]
ligA (KG102_04205): NAD-dependent DNA ligase LigA [K01972; EC 6.5.1.2]
